A KEGG organism pathway
Organism: Microbacterium aurantiacum (Prokaryotes > Bacteria > Actinomycetota > Microbacterium)
The steps and any description are KEGG's general ones. This genome's genes are matched to them by orthology.
Only part of this genome's gene assignments is listed here.

[Interactions and regulation (reference wiring, genes placed by orthology)]
  Key: -> activation, -| inhibition, => induced expression, =| repressed expression, --- binding, -+- dissociation, ..> indirect effect, -/- lost interaction, ... state change.
  A8L33_11250 [iscS]/A8L33_12250 [iscS] -> A8L33_12785 [TST]
  A8L33_11250 [iscS]/A8L33_12250 [iscS] -> A8L33_14750 [moeZR]

[Genes]
  A8L33_11245: tRNA 2-thiouridine(34) synthase MnmA [K00566; EC 2.8.1.13]
  A8L33_12785: thiosulfate sulfurtransferase [K01011; EC 2.8.1.1, 2.8.1.2]
  A8L33_14780: molybdenum cofactor biosynthesis protein MoaE [K03635; EC 2.8.1.12]
  A8L33_14760: molybdenum cofactor biosynthesis protein C [K03637; EC 4.6.1.17]
  A8L33_14700: cyclic pyranopterin phosphate synthase [K03639; EC 4.1.99.22]
  A8L33_11250: cysteine desulfurase [K04487; EC 2.8.1.7]
  A8L33_12250: cysteine desulfurase [K04487; EC 2.8.1.7]
  A8L33_14750: hypothetical protein [K21147; EC 2.7.7.80, 2.7.7.-, 2.8.1.11, 2.8.1.-]

Name of this pathway: Sulfur relay system - Microbacterium aurantiacum
KEGG pathway mcw04122
Class: Genetic Information Processing > Folding, sorting and degradation
